EMBL GEMs Carnimonas nigrificans ATCC BAA 78: Transport, Outer Membrane
Organism: Carnimonas nigrificans ATCC BAA 78
22 reactions and 11 genes.
The model file names no subsystems; reactions are grouped by the subsystem or pathway that their identifiers have in BiGG, VMH, KEGG or MetaCyc, so a group may be only a fragment of its pathway.

reaction | equation | compartment | EC | gene rule | PMID
3OXOADPt LPAREN ex RPAREN | 3-Oxoadipate [extracellular space] <-> 3-Oxoadipate [periplasm] | several | - | - | -
Adenosine transport via diffusion (extracellular to periplasm) | Adenosine [extracellular space] <-> Adenosine [periplasm] | several | - | WP_025732851.1 | -
Arsenate transporter (extracellular to periplasm) | Arsenate [extracellular space] <-> Arsenate [periplasm] | several | - | WP_025732990.1 | -
Benzoate transport via diffusion (extracellular to periplasm) | Benzoate [extracellular space] <-> Benzoate [periplasm] | several | - | WP_025732990.1 | -
CHOLS LPAREN ex RPAREN | Choline sulfate [extracellular space] <-> Choline sulfate [periplasm] | several | - | WP_025732976.1 | -
Deoxyadenosine transport via diffusion (extracellular to periplasm) | Deoxyadenosine [extracellular space] <-> Deoxyadenosine [periplasm] | several | - | WP_025732851.1 | -
Deoxycytidine transport via diffusion (extracellular to periplasm) | Deoxycytidine [extracellular space] <-> Deoxycytidine [periplasm] | several | - | WP_025732851.1 | -
Fatty acid (dodecanoate) transport via facilitated irreversible diffusion (extracellular to periplasm) | Dodecanoate (n-C12:0) [extracellular space] -> Dodecanoate (n-C12:0) [periplasm] | several | - | - | -
Deoxyuridine transport via diffusion (extracellular to periplasm) | Deoxyuridine [extracellular space] <-> Deoxyuridine [periplasm] | several | - | WP_025732851.1 | -
Guanine transport via diffusion (extracellular to periplasm) | Guanine [extracellular space] <-> Guanine [periplasm] | several | - | WP_025732851.1 or WP_025732990.1 | -
Hexadecenoate transport via facilitated irreversible diffusion (extracellular to periplasm) | Hexadecenoate (n-C16:1) [extracellular space] -> Hexadecenoate (n-C16:1) [periplasm] | several | - | - | -
4-hydroxyphenylacetate transport via diffusion (extracellular to periplasm) | 4-Hydroxyphenylacetate [extracellular space] <-> 4-Hydroxyphenylacetate [periplasm] | several | - | WP_025732594.1 | -
Inosine transport via diffusion (extracellular to periplasm) | Inosine [extracellular space] <-> Inosine [periplasm] | several | - | WP_025732851.1 | -
KDO(2)-lipid IV A transport via vector (periplasm to extracellular) | KDO(2)-lipid IV(A) [periplasm] -> KDO(2)-lipid IV(A) [extracellular space] | several | - | - | -
Oxalate:Formate antiporter (extracellular to periplasm) | Oxalate [extracellular space] <-> Oxalate [periplasm] | several | - | WP_025732990.1 | -
Salmochelin S4 Fe III transport via ton system extracellular | H+ [periplasm] + Salmochelin-S4-Fe-III [extracellular space] -> H+ [cytosol] + Salmochelin-S4-Fe-III [periplasm] | several | - | WP_025731775.1 and WP_025732958.1 and WP_025732959.1 and WP_084055474.1 | -
Toluene  outer membrane porin transport | Toluene [extracellular space] <-> Toluene [periplasm] | several | - | WP_025732990.1 | -
Uridine transport via diffusion (extracellular to periplasm) | Uridine [extracellular space] <-> Uridine [periplasm] | several | - | WP_025732851.1 | -
Novobiocin transport via diffusion (extracellular to periplasm) | Novobiocin [extracellular space] <-> Novobiocin [periplasm] | several | - | none (spontaneous) | -
Novobiocin transport via TolC system | H+ [periplasm] + Novobiocin [periplasm] -> H+ [cytosol] + Novobiocin [extracellular space] | several | - | WP_025732513.1 and WP_025732635.1 and WP_025732989.1 | -
Rifampin transport via diffusion (extracellular to periplasm) | Rifampin [extracellular space] <-> Rifampin [periplasm] | several | - | none (spontaneous) | -
Rifampin transport via TolC system | H+ [periplasm] + Rifampin [periplasm] -> H+ [cytosol] + Rifampin [extracellular space] | several | - | WP_025732513.1 and WP_025732635.1 and WP_025732989.1 | -